Organism: Cryptococcus deneoformans JEC21. Proteins placed by automatic annotation (unreviewed entries).

Sub-pathway: D-glyceraldehyde 3-phosphate and beta-D-fructose 6-phosphate from D-ribose 5-phosphate and D-xylulose 5-phosphate (non-oxidative stage)
Step 2 of 3: transaldolase (EC 2.2.1.2). Genes: CNK03170 (Q5K952)
  D-sedoheptulose 7-phosphate + D-glyceraldehyde 3-phosphate = D-erythrose 4-phosphate + beta-D-fructose 6-phosphate [RHEA:17053]

Sub-pathway: D-ribulose 5-phosphate from D-glucose 6-phosphate (oxidative stage)
Step 1 of 3: glucose-6-phosphate dehydrogenase (NADP(+)) (EC 1.1.1.49); glucose-6-phosphate dehydrogenase [NAD(P)(+)] (EC 1.1.1.363). Genes: CNG03280 (Q5KDP3)
  D-glucose 6-phosphate + NADP(+) = 6-phospho-D-glucono-1,5-lactone + NADPH + H(+) [RHEA:15841]
Step 2 of 3: 6-phosphogluconolactonase (EC 3.1.1.31). Genes: CNE04030 (Q5KGD2), CND03390 (Q5KID2)
  6-phospho-D-glucono-1,5-lactone + H2O = 6-phospho-D-gluconate + H(+) [RHEA:12556]
Step 3 of 3: phosphogluconate dehydrogenase (NADP(+)-dependent, decarboxylating) (EC 1.1.1.44). Genes: CNK01050 (Q5K9R3)
  6-phospho-D-gluconate + NADP(+) = D-ribulose 5-phosphate + CO2 + NADPH [RHEA:10116]

Sub-pathway: D-xylulose 5-phosphate from D-ribulose 5-phosphate (non-oxidative stage)
Step 1 of 1: ribulose-phosphate 3-epimerase (EC 5.1.3.1). Genes: CNA06630 (Q5KNF9)
  D-ribulose 5-phosphate = D-xylulose 5-phosphate [RHEA:13677]

Pathway: pentose phosphate pathway (carbohydrate degradation) in Cryptococcus deneoformans JEC21.
